Organism: Flavobacterium psychrotolerans. Proteins placed by automatic annotation (unreviewed entries).

Sub-pathway: L-homocysteine from O-succinyl-L-homoserine
Step 1 of 1. Genes: metZ (DB895_03235, A0A2U1JMQ9)
  O-succinyl-L-homoserine + hydrogen sulfide = L-homocysteine + succinate [RHEA:27826]

Sub-pathway: L-homoserine from L-aspartate
Step 1 of 3: aspartate kinase (EC 2.7.2.4). Genes: DB895_06010 (A0A2U1JKN1)
  L-aspartate + ATP = 4-phospho-L-aspartate + ADP [RHEA:23776]
Step 1 of 3: aspartate kinase (EC 2.7.2.4); homoserine dehydrogenase (EC 1.1.1.3). Genes: DB895_11395 (A0A2U1JHK7), DB895_03245 (A0A2U1JN62)
  L-aspartate + ATP = 4-phospho-L-aspartate + ADP [RHEA:23776]
  L-homoserine + NAD(+) = L-aspartate 4-semialdehyde + NADH + H(+) [RHEA:15757]
  L-homoserine + NADP(+) = L-aspartate 4-semialdehyde + NADPH + H(+) [RHEA:15761]
Step 2 of 3: aspartate-semialdehyde dehydrogenase (EC 1.2.1.11). Genes: asd (DB895_10570, A0A2U1JHM7)
  L-aspartate 4-semialdehyde + phosphate + NADP(+) = 4-phospho-L-aspartate + NADPH + H(+) [RHEA:24284]

Sub-pathway: L-methionine from L-homocysteine (MetH route)
Step 1 of 1: methionine synthase (EC 2.1.1.13). Genes: metH (DB895_03170, A0A2U1JMP4)
  (6S)-5-methyl-5,6,7,8-tetrahydrofolate + L-homocysteine = (6S)-5,6,7,8-tetrahydrofolate + L-methionine [RHEA:11172]

Pathway: L-methionine biosynthesis via de novo pathway (amino-acid biosynthesis) in Flavobacterium psychrotolerans.
